MapMan bin: Photosynthesis > photorespiration > glycolate oxidase
Species: Beta vulgaris
Database: MapMan bin assignment (PLAZA 5.0)
Identifier: 1.3.2
Parent bin: Photosynthesis > photorespiration

Genes assigned to this bin (2):
- EL10Ac8g19656
- EL10Ac4g08507
